Galactose metabolism - Sphaerodactylus townsendi (Townsend's least gecko)
KEGG pathway stow00052
Organism: Sphaerodactylus townsendi (Townsend's least gecko) (Eukaryotes > Animals > Reptiles > Squamata)
Projected from a reference pathway through KEGG orthologs, so not all of it need apply to this organism.
Class: Metabolism > Carbohydrate metabolism

Galactose degradation, Leloir pathway, galactose => alpha-D-glucose-1P (module M00632, complete in this genome):
1) D-Galactose <=> alpha-D-Galactose (R10619, EC 5.1.3.3). Catalysed by aldose 1-epimerase: GALM (125424452).
2) alpha-D-Galactose => alpha-D-Galactose 1-phosphate. ATP + alpha-D-Galactose <=> ADP + alpha-D-Galactose 1-phosphate (R01092, EC 2.7.1.6). Catalysed by galactokinase: GALK1 (125429562).
3) alpha-D-Galactose 1-phosphate + UDP-glucose <=> UDP-alpha-D-galactose + D-Glucose 1-phosphate. UDP-glucose + alpha-D-Galactose 1-phosphate <=> D-Glucose 1-phosphate + UDP-alpha-D-galactose (R00955, EC 2.7.7.12). Catalysed by UDPglucose--hexose-1-phosphate uridylyltransferase: GALT (125436365).
4) UDP-alpha-D-galactose <=> UDP-glucose. UDP-glucose <=> UDP-alpha-D-galactose (R00291, EC 5.1.3.2). Catalysed by UDP-glucose 4-epimerase: GALE (125435772).

Further reactions:
- D-Galactose <=> Galactitol. D-Galactose + NADH + H+ <=> Galactitol + NAD+ (R01093, EC 1.1.1.21). Catalysed by aldehyde reductase: 125434742, 125435128, 125435911.
- D-Tagatose 6-phosphate <=> D-Tagatose 1,6-bisphosphate. D-Tagatose 6-phosphate + ATP <=> D-Tagatose 1,6-bisphosphate + ADP (R03236, EC 2.7.1.11). Catalysed by 6-phosphofructokinase 1: 125430305, PFKL (125437880), PFKP (125441245).
- D-Tagatose 6-phosphate <=> D-Tagatose 1,6-bisphosphate. CTP + D-Tagatose 6-phosphate <=> CDP + D-Tagatose 1,6-bisphosphate (R03237, EC 2.7.1.11). Catalysed by 6-phosphofructokinase 1: 125430305, PFKL, PFKP.
- D-Tagatose 6-phosphate <=> D-Tagatose 1,6-bisphosphate. UTP + D-Tagatose 6-phosphate <=> UDP + D-Tagatose 1,6-bisphosphate (R03238, EC 2.7.1.11). Catalysed by 6-phosphofructokinase 1: 125430305, PFKL, PFKP.
- D-Tagatose 6-phosphate <=> D-Tagatose 1,6-bisphosphate. ITP + D-Tagatose 6-phosphate <=> IDP + D-Tagatose 1,6-bisphosphate (R03239, EC 2.7.1.11). Catalysed by 6-phosphofructokinase 1: 125430305, PFKL, PFKP.
- D-Galactose <=> Galactitol. D-Galactose + NADPH + H+ <=> Galactitol + NADP+ (R01095, EC 1.1.1.21). Catalysed by aldehyde reductase: 125434742, 125435128, 125435911.
- UDP-alpha-D-galactose => Lactose. UDP-alpha-D-galactose + D-Glucose <=> UDP + Lactose (R00503, EC 2.4.1.22). Catalysed by beta-1,4-galactosyltransferase 1: B4GALT1 (125436666); beta-1,4-galactosyltransferase 2: B4GALT2 (125432472).
- Lactose => alpha-D-Glucose + D-Galactose. Lactose + H2O <=> alpha-D-Glucose + D-Galactose (R01678, EC 3.2.1.108, 3.2.1.23). Catalysed by lactase-phlorizin hydrolase: LCT (125426237); beta-galactosidase: GLB1 (125440745).
- alpha-D-Glucose <=> alpha-D-Glucose 6-phosphate. ATP + alpha-D-Glucose <=> ADP + alpha-D-Glucose 6-phosphate (R01786, EC 2.7.1.1, 2.7.1.2). Catalysed by hexokinase: HK3 (125427802), 125437545, 125441829; glucokinase: GCK (125442282).
- alpha-D-Glucose 6-phosphate <=> alpha-D-Glucose. alpha-D-Glucose 6-phosphate + H2O <=> alpha-D-Glucose + Orthophosphate (R01788, EC 3.1.3.9). Catalysed by glucose-6-phosphatase: G6PC2 (125426218), 125443727, 125443728, G6PC3 (125445331).
- alpha-D-Galactosyl-(1->3)-1D-myo-inositol <=> D-Galactose + myo-Inositol. alpha-D-Galactosyl-(1->3)-1D-myo-inositol + H2O <=> myo-Inositol + D-Galactose (R01194, EC 3.2.1.22). Catalysed by alpha-galactosidase: GLA (125442745).
- Raffinose => Sucrose. Raffinose + H2O <=> D-Galactose + Sucrose (R01103, EC 3.2.1.22). Catalysed by alpha-galactosidase: GLA.
- Sucrose => D-Glucose + D-Fructose. Sucrose + H2O <=> D-Fructose + D-Glucose (R00801, EC 3.2.1.20). Catalysed by alpha-glucosidase: 125435391; maltase-glucoamylase: SI (125438617); lysosomal alpha-glucosidase: GAA (125430107), 125430994; neutral alpha-glucosidase C: GANC (125426955).
- Melibiose => D-Galactose + D-Glucose. Melibiose + H2O <=> D-Galactose + D-Glucose (R01101, EC 3.2.1.22). Catalysed by alpha-galactosidase: GLA.
- Stachyose => D-Galactose + Raffinose. Stachyose + H2O <=> Raffinose + D-Galactose (R03634, EC 3.2.1.22). Catalysed by alpha-galactosidase: GLA.
- D-Gal alpha 1->6D-Gal alpha 1->6D-Glucose => Melibiose + D-Galactose. D-Gal alpha 1->6D-Gal alpha 1->6D-Glucose + H2O <=> D-Galactose + Melibiose (R05549, EC 3.2.1.22). Catalysed by alpha-galactosidase: GLA.
- D-Glucose 1-phosphate <=> UDP-glucose. UTP + D-Glucose 1-phosphate <=> Diphosphate + UDP-glucose (R00289, EC 2.7.7.9). Catalysed by UTP--glucose-1-phosphate uridylyltransferase: UGP2 (125435509).
- D-Glucose 1-phosphate <=> alpha-D-Glucose 6-phosphate (R00959, EC 5.4.2.2). Catalysed by phosphoglucomutase: PGM1 (125432628); phosphoglucomutase / phosphopentomutase: PGM2 (125440098).
- 3-beta-D-Galactosyl-sn-glycerol <=> Glycerol + D-Galactose. 3-beta-D-Galactosyl-sn-glycerol + H2O <=> D-Galactose + Glycerol (R01104, EC 3.2.1.22). Catalysed by alpha-galactosidase: GLA.
- Epimelibiose <=> D-Mannose + D-Galactose. Epimelibiose + H2O <=> D-Mannose + D-Galactose (R01329, EC 3.2.1.22). Catalysed by alpha-galactosidase: GLA.
- Melibiitol <=> D-Sorbitol + D-Galactose. Melibiitol + H2O <=> D-Sorbitol + D-Galactose (R02926, EC 3.2.1.22). Catalysed by alpha-galactosidase: GLA.

Modules complete in this genome:
- Galactose degradation, Leloir pathway, galactose => alpha-D-glucose-1P (M00632)
- UDP-Gal biosynthesis, Gal => UDP-Gal (M00554)
